Pantothenate and CoA biosynthesis - Rickettsia akari
KEGG pathway rak00770
Organism: Rickettsia akari (Prokaryotes > Bacteria > Alphaproteobacteria > Rickettsia)
Genes are placed on KEGG's reference pathway by orthology. The organism may not use every step.
Class: Metabolism > Metabolism of cofactors and vitamins

## Reactions
* L-Valine <=> 3-Methyl-2-oxobutanoic acid. L-Valine + 2-Oxoglutarate <=> 3-Methyl-2-oxobutanoic acid + L-Glutamate (R01214, EC 2.6.1.42). Catalysed by branched-chain amino acid aminotransferase: A1C_03195.
* Dephospho-CoA => CoA. ATP + Dephospho-CoA <=> ADP + CoA (R00130, EC 2.7.1.24). Catalysed by dephospho-CoA kinase: coaE (A1C_05865).
* CoA + Apo-[acyl-carrier protein] => Acyl-carrier protein + Adenosine 3',5'-bisphosphate. CoA + Apo-[acyl-carrier protein] <=> Adenosine 3',5'-bisphosphate + Acyl-carrier protein (R01625, EC 2.7.8.7). Catalysed by holo-[acyl-carrier protein] synthase: acpS (A1C_04495).
